pyrimidine deoxyribonucleotides de novo biosynthesis II

Organism: Rosa multiflora
Source: RmultifloraCyc enzyme list, placed on PMN pathways by enzyme name (computationally predicted pathway/genome database)

Identifier: PWY-7187
Pathway class: Pyrimidine Deoxyribonucleotide De Novo Biosynthesis
Part of: superpathway of pyrimidine deoxyribonucleotides de novo biosynthesis (E. coli)
Linked pathways: dCTP -> pyrimidine deoxyribonucleotides de novo biosynthesis I
Evidence in the reference record: experimental

Steps:
1. formate + CTP + H+ => dCTP + CO2 + H2O (EC 1.1.98.6; RXN0-723)
   no enzyme is linked to this step in the database
2. H+ + H2O + dCTP => ammonium + dUTP (EC 3.5.4.13; DCTP-DEAM-RXN)
   no enzyme is linked to this step in the database
3. formate + UTP + H+ => dUTP + CO2 + H2O (EC 1.1.98.6; RXN0-724)
   no enzyme is linked to this step in the database
4. dUTP + H2O => H+ + dUMP + diphosphate (EC 3.6.1.23, 3.6.1.9; DUTP-PYROP-RXN)
   no enzyme is linked to this step in the database
   follows step 2
5. a 5,10-methylenetetrahydrofolate + dUMP => dTMP + a 7,8-dihydrofolate (EC 2.1.1.45; THYMIDYLATESYN-RXN)
   enzyme: thymidylate synthase, encoded by RMU_SC0003233.1_G000014, RMU_SC0003233.1_G000015, RMU_SC0009907.1_G000015
6. ATP + dTMP => ADP + dTDP (EC 2.7.4.12, 2.7.4.13, 2.7.4.9; DTMPKI-RXN)
   enzyme: dTMP kinase, encoded by RMU_SC0007189.1_G000008, RMU_SC0007942.1_G000011
7. ATP + dTDP => ADP + dTTP (EC 2.7.4.6; DTDPKIN-RXN)
   no enzyme is linked to this step in the database

Genes (5): RMU_SC0003233.1_G000014, RMU_SC0003233.1_G000015, RMU_SC0009907.1_G000015, RMU_SC0007189.1_G000008, RMU_SC0007942.1_G000011
